A KEGG organism pathway
Organism: Asticcacaulis excentricus (Prokaryotes > Bacteria > Alphaproteobacteria > Asticcacaulis)
Derived from the reference map by orthology, which does not show that the pathway is active here.

Reactions:
- D-Glucose 1-phosphate => UDP-glucose. UTP + D-Glucose 1-phosphate <=> Diphosphate + UDP-glucose (R00289, EC 2.7.7.9). Catalysed by UTP--glucose-1-phosphate uridylyltransferase: Astex_2311.
- D-Glucose 1-phosphate <=> D-Glucose 6-phosphate (R08639, EC 5.4.2.2). Catalysed by phosphomannomutase / phosphoglucomutase: Astex_2310.
- D-Glucose => D-Glucose 6-phosphate. ATP + D-Glucose <=> ADP + D-Glucose 6-phosphate (R00299, EC 2.7.1.2). Catalysed by glucokinase: Astex_1951, Astex_2362.
- D-Glucose 6-phosphate <=> D-Fructose 6-phosphate (R00771, EC 5.3.1.9). Catalysed by glucose-6-phosphate isomerase: Astex_2090.
- UDP-glucose + D-Glucose 6-phosphate => alpha,alpha'-Trehalose 6-phosphate. UDP-glucose + alpha-D-Glucose 6-phosphate <=> UDP + alpha,alpha'-Trehalose 6-phosphate (R02737, EC 2.4.1.15). Catalysed by trehalose 6-phosphate synthase: Astex_2516.
- alpha,alpha'-Trehalose 6-phosphate => alpha,alpha-Trehalose. alpha,alpha'-Trehalose 6-phosphate + H2O <=> alpha,alpha-Trehalose + Orthophosphate (R02778, EC 3.1.3.12). Catalysed by trehalose 6-phosphate phosphatase: Astex_2514.
- Cellobiose => D-Glucose. Cellobiose + H2O <=> 2 D-Glucose (R00306, EC 3.2.1.21). Catalysed by beta-glucosidase: Astex_1219, Astex_1373, Astex_1600, Astex_1640, Astex_1947, Astex_2467, Astex_2724, Astex_3224, Astex_3315, Astex_3402, Astex_3404.
- Cellulose => Cellodextrin. Cellulose + H2O <=> Cellulose + Cellodextrin (R11307, EC 3.2.1.4). Catalysed by endoglucanase: Astex_2349, Astex_2497, Astex_3062, Astex_3211, Astex_3212.
- Cellodextrin => Cellobiose + D-Glucose. Cellodextrin + (n-2) H2O <=> (n-2) D-Glucose + Cellobiose (R02887, EC 3.2.1.21). Catalysed by beta-glucosidase: Astex_1219, Astex_1373, Astex_1600, Astex_1640, Astex_1947, Astex_2467, Astex_2724, Astex_3224, Astex_3315, Astex_3402, Astex_3404.
- Cellodextrin <=> Cellobiose (R11308, EC 3.2.1.4). Catalysed by endoglucanase: Astex_2349, Astex_2497, Astex_3062, Astex_3211, Astex_3212.
- Starch => D-Glucose. Starch + H2O <=> D-Glucose + Starch (R01790, EC 3.2.1.3). Catalysed by glucoamylase: Astex_2010.
- Starch <=> Dextrin + Maltose (R02112, EC 3.2.1.1). Catalysed by alpha-amylase: Astex_0936.
- Maltose => D-Glucose. Maltose + H2O <=> 2 D-Glucose (R00028, EC 3.2.1.20). Catalysed by alpha-glucosidase: Astex_0006, Astex_2590, Astex_3626.
- Dextrin => D-Glucose. Dextrin + H2O <=> D-Glucose + Dextrin (R01791, EC 3.2.1.3). Catalysed by glucoamylase: Astex_2010.
- Maltodextrin => Maltose. Maltodextrin + H2O <=> Maltose (R11262, EC 3.2.1.1). Catalysed by alpha-amylase: Astex_0936.
- Sucrose => D-Glucose + D-Fructose. Sucrose + H2O <=> D-Fructose + D-Glucose (R00801, EC 3.2.1.20). Catalysed by alpha-glucosidase: Astex_0006, Astex_2590, Astex_3626.
- D-Fructose => D-Fructose 6-phosphate. ATP + D-Fructose <=> ADP + D-Fructose 6-phosphate (R00760, EC 2.7.1.4). Catalysed by fructokinase: Astex_1370, Astex_1891.
- Sucrose => D-Fructose + Amylose. Sucrose + Amylose <=> D-Fructose + Amylose (R01823, EC 2.4.1.4). Catalysed by amylosucrase: Astex_1369.
- beta-D-Glucoside => D-Glucose. beta-D-Glucoside + H2O <=> D-Glucose + ROH (R03527, EC 3.2.1.21). Catalysed by beta-glucosidase: Astex_1219, Astex_1373, Astex_1600, Astex_1640, Astex_1947, Astex_2467, Astex_2724, Astex_3224, Astex_3315, Astex_3402, Astex_3404.

Compounds on the reference map, across all species:
UDP-glucose; D-Glucose; D-Fructose 6-phosphate; Sucrose; D-Glucose 6-phosphate; D-Fructose; D-Glucose 1-phosphate; Cellobiose; Maltose; Isomaltose; Starch; Dextran; GDP-glucose; ADP-glucose; CDP-glucose; beta-D-Glucose 1-phosphate; alpha,alpha'-Trehalose 6-phosphate; Amylose; Dextrin; Cellulose; beta-D-Glucoside; 1,3-beta-D-Glucan; Cyclomaltodextrin; alpha,alpha-Trehalose; alpha-D-Glucose 1,6-bisphosphate; Levanbiose; Cellodextrin; Maltodextrin; Sucrose 6'-phosphate; Maltose 6'-phosphate; (2,1-beta-D-Fructosyl)n; 6-Phospho-beta-D-glucosyl-(1,4)-D-glucose; 3-Ketosucrose; Levan; 1-alpha-D-[(1->4)-alpha-D-Glucosyl](n-1)-alpha-D-glucopyranoside; Sucrose 6-phosphate; alpha-Maltose 1-phosphate

Name of this pathway: Starch and sucrose metabolism - Asticcacaulis excentricus
KEGG pathway aex00500
Class: Metabolism > Carbohydrate metabolism

Related pathways:
- Glycolysis / Gluconeogenesis; Amino sugar and nucleotide sugar metabolism
